MapMan bin: RNA biosynthesis > RNA polymerase I-dependent transcription > CCG-interacting transcriptional regulator (CBP)
Species: Amborella trichopoda
Database: MapMan bin assignment (PLAZA 5.0)
Identifier: 15.2.4
Parent bin: RNA biosynthesis > RNA polymerase I-dependent transcription

Genes assigned to this bin (1):
- ATR0733G082
